Organism: Caballeronia arationis. Proteins placed by automatic annotation (unreviewed entries).

Sub-pathway: (S)-malate from isocitrate
Step 2 of 2: malate synthase (EC 2.3.3.9). Genes: SAMN05446927_5233 (A0A7Z7IAU1), glcB (SAMN05446927_6985, A0A7Z7N602)
  glyoxylate + acetyl-CoA + H2O = (S)-malate + CoA + H(+) [RHEA:18181]

Pathway: glyoxylate cycle (carbohydrate metabolism) in Caballeronia arationis.
